Carbohydrate metabolism > nucleotide sugar biosynthesis > UDP-D-galacturonic acid biosynthesis > salvage biosynthesis
Asparagus officinalis, MapMan bin assignment (PLAZA 5.0)

Identifier: 3.13.4.2
Parent bin: Carbohydrate metabolism > nucleotide sugar biosynthesis > UDP-D-galacturonic acid biosynthesis
Child terms with annotated genes: Carbohydrate metabolism > nucleotide sugar biosynthesis > UDP-D-galacturonic acid biosynthesis > salvage biosynthesis > galacturonokinase (1)

Carbohydrate metabolism > nucleotide sugar biosynthesis > UDP-D-galacturonic acid biosynthesis > salvage biosynthesis > galacturonokinase (1):
- evm.TU.AsparagusV1_05.3562.V1.1
